16S rRNA modification in Methylorubrum extorquens AM1

Genome GCF_000022685.1 (Alphaproteobacteria); 12 of 16 orthologous groups present.

- RsmA, 16S rRNA A1518 and A1519 N6-dimethyltransferase RsmA/KsgA/DIM1 (COG0030; EC 2.1.1.182): MEXAM1_RS18390 (WP_003604754.1, 296 aa)
  adenosine(1518)/adenosine(1519) in 16S rRNA + 4 S-adenosyl-L-methionine = N(6)-dimethyladenosine(1518)/N(6)-dimethyladenosine(1519) in 16S rRNA + 4 S-adenosyl-L-homocysteine + 4 H(+)
- RsmB, 16S rRNA C967 or C1407 C5-methylase, RsmB/RsmF family (COG0144; EC 2.1.1.176): MEXAM1_RS01760 (WP_012752084.1, 454 aa), MEXAM1_RS14810 (WP_003603054.1, 449 aa)
  cytidine(967) in 16S rRNA + S-adenosyl-L-methionine = 5-methylcytidine(967) in 16S rRNA + S-adenosyl-L-homocysteine + H(+)
- RsmC, 16S rRNA G1207 or 23S rRNA G1835 methylase RsmC/RlmG (COG2813; EC 2.1.1.172;EC 2.1.1.174): MEXAM1_RS10745 (WP_003598768.1, 308 aa)
  guanosine(1207) in 16S rRNA + S-adenosyl-L-methionine = N(2)-methylguanosine(1207) in 16S rRNA + S-adenosyl-L-homocysteine + H(+); guanosine(1835) in 23S rRNA + S-adenosyl-L-methionine = N(2)-methylguanosine(1835) in 23S rRNA + S-adenosyl-L-homocysteine + H(+)
- RsmD, 16S rRNA G966 N2-methylase RsmD (COG0742; EC 2.1.1.171): MEXAM1_RS19940 (WP_015857308.1, 184 aa)
  guanosine(966) in 16S rRNA + S-adenosyl-L-methionine = N(2)-methylguanosine(966) in 16S rRNA + S-adenosyl-L-homocysteine + H(+)
- RsmE, 16S rRNA U1498 N3-methylase RsmE (COG1385; EC 2.1.1.193): MEXAM1_RS03240 (WP_003598878.1, 250 aa)
  uridine(1498) in 16S rRNA + S-adenosyl-L-methionine = N(3)-methyluridine(1498) in 16S rRNA + S-adenosyl-L-homocysteine + H(+)
- RsmG, 16S rRNA G527 N7-methylase RsmG (COG0357; EC 2.1.1.170): MEXAM1_RS07070 (WP_003601463.1, 211 aa)
  guanosine(527) in 16S rRNA + S-adenosyl-L-methionine = N(7)-methylguanosine(527) in 16S rRNA + S-adenosyl-L-homocysteine
- RmsH, 16S rRNA C1402 N4-methylase RsmH (COG0275; EC 2.1.1.199): MEXAM1_RS24095 (WP_015857597.1, 351 aa)
  cytidine(1402) in 16S rRNA + S-adenosyl-L-methionine = N(4)-methylcytidine(1402) in 16S rRNA + S-adenosyl-L-homocysteine + H(+)
- RsmI, 16S rRNA C1402 (ribose-2'-O) methylase RsmI (COG0313; EC 2.1.1.198): MEXAM1_RS01525 (WP_003607541.1, 316 aa)
  cytidine(1402) in 16S rRNA + S-adenosyl-L-methionine = 2'-O-methylcytidine(1402) in 16S rRNA + S-adenosyl-L-homocysteine + H(+)
- RimM, 16S rRNA maturation factor RimM (COG0806): MEXAM1_RS02310 (WP_003601545.1, 223 aa)
- RsuA, 16S rRNA U516 or 23S rRNA U2605 pseudouridylate synthase RsuA (COG1187; EC 5.4.99.19): MEXAM1_RS10750 (WP_003598766.1, 242 aa), MEXAM1_RS19945 (WP_015857309.1, 669 aa)
  uridine(516) in 16S rRNA = pseudouridine(516) in 16S rRNA
- YbeY, 16S rRNA maturation RNase YbeY (COG0319): MEXAM1_RS16140 (WP_003602887.1, 161 aa)
- RlmE, 16S rRNA U1369 methylase RlmE/FtsJ (COG0293): MEXAM1_RS17310 (WP_003603433.1, 239 aa)
Not found in this genome: IMP4 (COG2136), Nop10 (COG2260), Tsr3 (COG2042), GAR1 (COG3277)
